Organism: Rostratula benghalensis. Proteins placed by automatic annotation (unreviewed entries).

Sub-pathway: GMP from XMP (L-Gln route)
Step 1 of 1: GMP synthase (glutamine-hydrolyzing) (EC 6.3.5.2). Genes: Gmps (ROSBEN_R09164, A0A7L0CUA1)
  XMP + L-glutamine + ATP + H2O = GMP + L-glutamate + AMP + diphosphate + 2 H(+) [RHEA:11680]

Pathway: GMP biosynthesis (purine metabolism) in Rostratula benghalensis.
